L-proline degradation into L-glutamate in Serpentinimonas maccroryi

Class: Amino-acid degradation. Proteins placed by automatic annotation (unreviewed entries).

Sub-pathway: L-glutamate from L-proline
Step 2 of 2: L-glutamate gamma-semialdehyde dehydrogenase (EC 1.2.1.88); proline dehydrogenase (EC 1.5.5.2). Genes: SMCB_0975 (A0A060NUH5)
  L-glutamate 5-semialdehyde + NAD(+) + H2O = L-glutamate + NADH + 2 H(+) [RHEA:30235]
  L-proline + a quinone = (S)-1-pyrroline-5-carboxylate + a quinol + H(+) [RHEA:23784]
